Organism: Homo sapiens

Components:
- ZNRD2 (Ubiquitin ligase substrate adapter ZNRD2, UniProt O60232)
- TNK1 (Non-receptor tyrosine-protein kinase TNK1, UniProt Q13470)
- DUSP5 (Dual specificity protein phosphatase 5, UniProt Q16690)
- TANC1 (Protein TANC1, UniProt Q9C0D5)
- PIF1 (ATP-dependent DNA helicase PIF1, UniProt Q9H611)
- PLEK2 (Pleckstrin-2, UniProt Q9NYT0)

hu.MAP: huMAP3_05808.1
Evidence: machine learning method evidence used in automatic assertion (ECO:0008004)

Complex: Predicted complex DUSP5-PIF1-PLEK2-TANC1 and others
Complex Portal accession: CPX-19416